Organism: Davidia involucrata
Source: MapMan bin assignment (PLAZA 5.0)

Genes assigned to this bin (1):
- Dinv09950

MapMan bin: Protein modification > lipidation > glycophosphatidylinositol (GPI) anchor addition > GPI pre-assembly > GPI N-acetylglucosamine transferase complex > component PIG-Y
Identifier: 18.3.4.1.1.6
Parent bin: Protein modification > lipidation > glycophosphatidylinositol (GPI) anchor addition > GPI pre-assembly > GPI N-acetylglucosamine transferase complex
